A KEGG organism pathway
Organism: Chitinibacter fontanus (Prokaryotes > Bacteria > Betaproteobacteria > Chitinibacter)
Genes are placed on KEGG's reference pathway by orthology. The organism may not use every step.
Only part of this genome's gene assignments is listed here.

[Reaction sequence 1 (genes listed for only part of it)]
1) Acetyl-[acyl-carrier protein] + Malonyl-[acyl-carrier protein] => Acetoacetyl-[acp]. Reaction R04355.
2) Acetoacetyl-[acp] <=> (3R)-3-Hydroxybutanoyl-[acyl-carrier protein]. (3R)-3-Hydroxybutanoyl-[acyl-carrier protein] + NADP+ <=> Acetoacetyl-[acp] + NADPH + H+ (R04533, EC 1.1.1.100). Catalysed by 3-oxoacyl-[acyl-carrier protein] reductase: fabG (HZU75_11280), fabG (HZU75_12600), fabG (HZU75_13585).
3) (3R)-3-Hydroxybutanoyl-[acyl-carrier protein] <=> But-2-enoyl-[acyl-carrier protein]. (3R)-3-Hydroxybutanoyl-[acyl-carrier protein] <=> But-2-enoyl-[acyl-carrier protein] + H2O (R04428, EC 4.2.1.59). Catalysed by 3-hydroxyacyl-[acyl-carrier-protein] dehydratase: fabZ (HZU75_00185).
4) But-2-enoyl-[acyl-carrier protein] <=> Butyryl-[acp]. Reaction R04429 or R04430.
5) Butyryl-[acp] + Malonyl-[acyl-carrier protein] => 3-Oxohexanoyl-[acp]. Reaction R04952.
6) 3-Oxohexanoyl-[acp] <=> (3R)-3-Hydroxyhexanoyl-[acyl-carrier protein]. (3R)-3-Hydroxyhexanoyl-[acyl-carrier protein] + NADP+ <=> 3-Oxohexanoyl-[acp] + NADPH + H+ (R04953, EC 1.1.1.100). Catalysed by 3-oxoacyl-[acyl-carrier protein] reductase: fabG.
7) (3R)-3-Hydroxyhexanoyl-[acyl-carrier protein] <=> trans-Hex-2-enoyl-[acp]. (3R)-3-Hydroxyhexanoyl-[acyl-carrier protein] <=> trans-Hex-2-enoyl-[acp] + H2O (R04954, EC 4.2.1.59). Catalysed by 3-hydroxyacyl-[acyl-carrier-protein] dehydratase: fabZ.
8) trans-Hex-2-enoyl-[acp] <=> Hexanoyl-[acp]. Reaction R04955 or R04956.
9) Hexanoyl-[acp] + Malonyl-[acyl-carrier protein] => 3-Oxooctanoyl-[acp]. Reaction R04957.
10) 3-Oxooctanoyl-[acp] <=> (3R)-3-Hydroxyoctanoyl-[acyl-carrier protein]. (3R)-3-Hydroxyoctanoyl-[acyl-carrier protein] + NADP+ <=> 3-Oxooctanoyl-[acp] + NADPH + H+ (R04536, EC 1.1.1.100). Catalysed by 3-oxoacyl-[acyl-carrier protein] reductase: fabG.
11) (3R)-3-Hydroxyoctanoyl-[acyl-carrier protein] <=> trans-Oct-2-enoyl-[acp]. (3R)-3-Hydroxyoctanoyl-[acyl-carrier protein] <=> trans-Oct-2-enoyl-[acp] + H2O (R04537, EC 4.2.1.59). Catalysed by 3-hydroxyacyl-[acyl-carrier-protein] dehydratase: fabZ.
12) trans-Oct-2-enoyl-[acp] <=> Octanoyl-[acp]. Reaction R04958 or R04959.
13) Octanoyl-[acp] + Malonyl-[acyl-carrier protein] => 3-Oxodecanoyl-[acp]. Reaction R04960.
14) 3-Oxodecanoyl-[acp] <=> (3R)-3-Hydroxydecanoyl-[acyl-carrier protein]. (3R)-3-Hydroxydecanoyl-[acyl-carrier protein] + NADP+ <=> 3-Oxodecanoyl-[acp] + NADPH (R04534, EC 1.1.1.100). Catalysed by 3-oxoacyl-[acyl-carrier protein] reductase: fabG.
15) (3R)-3-Hydroxydecanoyl-[acyl-carrier protein] <=> trans-Dec-2-enoyl-[acp]. (3R)-3-Hydroxydecanoyl-[acyl-carrier protein] <=> trans-Dec-2-enoyl-[acp] + H2O (R04535, EC 4.2.1.59). Catalysed by 3-hydroxyacyl-[acyl-carrier-protein] dehydratase: fabZ.
16) trans-Dec-2-enoyl-[acp] <=> Decanoyl-[acp]. Reaction R04961 or R04962.
17) Decanoyl-[acp] + Malonyl-[acyl-carrier protein] => 3-Oxododecanoyl-[acp]. Reaction R04963.
18) 3-Oxododecanoyl-[acp] <=> (3R)-3-Hydroxydodecanoyl-[acyl-carrier protein]. (3R)-3-Hydroxydodecanoyl-[acyl-carrier protein] + NADP+ <=> 3-Oxododecanoyl-[acp] + NADPH + H+ (R04964, EC 1.1.1.100). Catalysed by 3-oxoacyl-[acyl-carrier protein] reductase: fabG.
19) (3R)-3-Hydroxydodecanoyl-[acyl-carrier protein] <=> trans-Dodec-2-enoyl-[acp]. (3R)-3-Hydroxydodecanoyl-[acyl-carrier protein] <=> trans-Dodec-2-enoyl-[acp] + H2O (R04965, EC 4.2.1.59). Catalysed by 3-hydroxyacyl-[acyl-carrier-protein] dehydratase: fabZ.
20) trans-Dodec-2-enoyl-[acp] <=> Dodecanoyl-[acyl-carrier protein]. Reaction R04724 or R04725.
21) Dodecanoyl-[acyl-carrier protein] + Malonyl-[acyl-carrier protein] => 3-Oxotetradecanoyl-[acp]. Reaction R04726.
22) 3-Oxotetradecanoyl-[acp] <=> (3R)-3-Hydroxytetradecanoyl-[acyl-carrier protein]. (3R)-3-Hydroxytetradecanoyl-[acyl-carrier protein] + NADP+ <=> 3-Oxotetradecanoyl-[acp] + NADPH + H+ (R04566, EC 1.1.1.100). Catalysed by 3-oxoacyl-[acyl-carrier protein] reductase: fabG.
23) (3R)-3-Hydroxytetradecanoyl-[acyl-carrier protein] <=> trans-Tetradec-2-enoyl-[acp]. (3R)-3-Hydroxytetradecanoyl-[acyl-carrier protein] <=> trans-Tetradec-2-enoyl-[acp] + H2O (R04568, EC 4.2.1.59). Catalysed by 3-hydroxyacyl-[acyl-carrier-protein] dehydratase: fabZ.
24) trans-Tetradec-2-enoyl-[acp] <=> Tetradecanoyl-[acp]. Reaction R04966 or R04967.
25) Tetradecanoyl-[acp] + Malonyl-[acyl-carrier protein] => 3-Oxohexadecanoyl-[acp]. Reaction R04968.
26) 3-Oxohexadecanoyl-[acp] <=> (3R)-3-Hydroxypalmitoyl-[acyl-carrier protein]. (3R)-3-Hydroxypalmitoyl-[acyl-carrier protein] + NADP+ <=> 3-Oxohexadecanoyl-[acp] + NADPH + H+ (R04543, EC 1.1.1.100). Catalysed by 3-oxoacyl-[acyl-carrier protein] reductase: fabG.
27) (3R)-3-Hydroxypalmitoyl-[acyl-carrier protein] <=> trans-Hexadec-2-enoyl-[acp]. (3R)-3-Hydroxypalmitoyl-[acyl-carrier protein] <=> trans-Hexadec-2-enoyl-[acp] + H2O (R04544, EC 4.2.1.59). Catalysed by 3-hydroxyacyl-[acyl-carrier-protein] dehydratase: fabZ.
28) trans-Hexadec-2-enoyl-[acp] <=> Hexadecanoyl-[acp]. Reaction R04969 or R04970.

[Further reactions]
  Acetyl-CoA <=> Malonyl-CoA. ATP + Acetyl-CoA + HCO3- <=> ADP + Orthophosphate + Malonyl-CoA (R00742, EC 6.4.1.2). Catalysed by acetyl-CoA carboxylase, biotin carboxylase subunit: accC (HZU75_14435); acetyl-CoA carboxylase carboxyl transferase subunit alpha: HZU75_02050; acetyl-CoA carboxylase carboxyl transferase subunit beta: HZU75_16050; acetyl-CoA carboxylase biotin carboxyl carrier protein: HZU75_14440.
  Malonyl-CoA => Malonyl-[acyl-carrier protein]. Malonyl-CoA + Acyl-carrier protein <=> CoA + Malonyl-[acyl-carrier protein] (R01626, EC 2.3.1.39). Catalysed by [acyl-carrier-protein] S-malonyltransferase: fabD (HZU75_11275).
  Hexadecanoic acid => Palmitoyl-CoA. ATP + Hexadecanoic acid + CoA <=> AMP + Palmitoyl-CoA + Diphosphate (R01280, EC 6.2.1.3). Catalysed by long-chain-fatty-acid---CoA ligase: HZU75_15935.
  3-Oxoacyl-[acyl-carrier protein] <=> (3R)-3-Hydroxyacyl-[acyl-carrier protein]. (3R)-3-Hydroxyacyl-[acyl-carrier protein] + NADP+ <=> 3-Oxoacyl-[acyl-carrier protein] + NADPH + H+ (R02767, EC 1.1.1.100). Catalysed by 3-oxoacyl-[acyl-carrier protein] reductase: fabG.
  (3R)-3-Hydroxyacyl-[acyl-carrier protein] <=> trans-2,3-Dehydroacyl-[acyl-carrier protein]. (3R)-3-Hydroxyacyl-[acyl-carrier protein] <=> trans-2,3-Dehydroacyl-[acyl-carrier protein] + H2O (R10208, EC 4.2.1.59). Catalysed by 3-hydroxyacyl-[acyl-carrier-protein] dehydratase: fabZ.
  3-Oxostearoyl-[acp] <=> (3R)-3-Hydroxyoctadecanoyl-[acyl-carrier protein]. 3-Oxostearoyl-[acp] + NADPH + H+ <=> (3R)-3-Hydroxyoctadecanoyl-[acyl-carrier protein] + NADP+ (R07763, EC 1.1.1.100). Catalysed by 3-oxoacyl-[acyl-carrier protein] reductase: fabG.
  (3R)-3-Hydroxyoctadecanoyl-[acyl-carrier protein] <=> (2E)-Octadecenoyl-[acp]. (3R)-3-Hydroxyoctadecanoyl-[acyl-carrier protein] <=> (2E)-Octadecenoyl-[acp] + H2O (R07764, EC 2.3.1.-, 4.2.1.-). Catalysed by 3-hydroxyacyl-[acyl-carrier-protein] dehydratase: fabZ.
  Long-chain fatty acid => Long-chain acyl-CoA. ATP + Long-chain fatty acid + CoA <=> AMP + Diphosphate + Long-chain acyl-CoA (R00390, EC 6.2.1.3). Catalysed by long-chain-fatty-acid---CoA ligase: HZU75_15935.

Name of this pathway: Fatty acid biosynthesis - Chitinibacter fontanus
KEGG pathway cfon00061
Class: Metabolism > Lipid metabolism

[Modules complete in this genome]
  beta-Oxidation, acyl-CoA synthesis (M00086)
  Fatty acid biosynthesis, elongation (M00083)
